Organism: Fragaria vesca
Source: MapMan bin assignment (PLAZA 5.0)

Genes assigned to this bin (3):
- FvH4_6g30300
- FvH4_6g30450
- FvH4_6g50980

MapMan bin: Chromatin organisation > DNA methylation > RNA-directed DNA methylation (RdDM) pathway > de novo DNA methylase (DRM)
Identifier: 12.5.1.11
Parent bin: Chromatin organisation > DNA methylation > RNA-directed DNA methylation (RdDM) pathway
